A KEGG organism pathway
Organism: Thermocaproicibacter melissae (Prokaryotes > Bacteria > Clostridia > Thermocaproicibacter)
Derived from the reference map by orthology, which does not show that the pathway is active here.

Reactions:
- Dihydropteroate => Dihydrofolate. ATP + Dihydropteroate + L-Glutamate <=> ADP + Orthophosphate + Dihydrofolate (R02237, EC 6.3.2.12, 6.3.2.17). Catalysed by dihydrofolate synthase / folylpolyglutamate synthase: NOG13_08150.
- 7-Cyano-7-carbaguanine => 7-Aminomethyl-7-carbaguanine. 7-Aminomethyl-7-carbaguanine + 2 NADP+ <=> 7-Cyano-7-carbaguanine + 2 NADPH + 2 H+ (R07605, EC 1.7.1.13). Catalysed by 7-cyano-7-deazaguanine reductase: queF (NOG13_04660).
- Tetrahydrofolate <=> THF-L-glutamate. ATP + Tetrahydrofolate + L-Glutamate <=> ADP + Orthophosphate + THF-L-glutamate (R00942, EC 6.3.2.17). Catalysed by dihydrofolate synthase / folylpolyglutamate synthase: NOG13_08150.
- THF-polyglutamate <=> THF-polyglutamate. ATP + THF-polyglutamate(n) + L-Glutamate <=> ADP + Orthophosphate + THF-polyglutamate(n+1) (R04241, EC 6.3.2.17). Catalysed by dihydrofolate synthase / folylpolyglutamate synthase: NOG13_08150.

This pathway is Folate biosynthesis - Thermocaproicibacter melissae.
KEGG pathway tmel00790
Class: Metabolism > Metabolism of cofactors and vitamins
